Organism: Haliovirga abyssi IC12, genome GCF_030295325.1 (Fusobacteriota); 7 of 9 orthologous groups of one pathway present.

- SecA, Preprotein translocase subunit SecA (COG0653): RDY08_RS08285 (WP_307903903.1, 867 aa)
- SecE, Preprotein translocase subunit SecE (COG0690): RDY08_RS09460 (WP_307904163.1, 57 aa)
- SecG, Protein translocase subunit SecG (COG1314): RDY08_RS03675 (WP_307905075.1, 76 aa)
- SecY, Preprotein translocase subunit SecY (COG0201): RDY08_RS00540 (WP_307904494.1, 425 aa)
- Srp, Signal recognition particle GTPase Srp/Ffh (COG0541): RDY08_RS07950 (WP_307903838.1, 444 aa)
- FtsY, Signal recognition particle GTPase FtsY (COG0552): RDY08_RS04335 (WP_307905204.1, 384 aa)
- YidC, Membrane protein insertase Oxa1/YidC/SpoIIIJ (COG0706): RDY08_RS10525 (WP_307904387.1, 206 aa)
Not found in this genome: SecB (COG1952), Oxa1 (COG1422)

Pathway or system: Sec pathway.
